A KEGG organism pathway
Organism: Nosocomiicoccus ampullae (Prokaryotes > Bacteria > Bacilli > Nosocomiicoccus)
Genes are placed on KEGG's reference pathway by orthology. The organism may not use every step.

Interactions and regulation (reference wiring, genes placed by orthology):
Key: -> activation, -| inhibition, => induced expression, =| repressed expression, --- binding, -+- dissociation, ..> indirect effect, -/- lost interaction, ... state change.
beta-Lactam antibiotics -| KPF49_02445 [pbpA]; KPF49_04295 [mrcA]; KPF49_05045 [pbp1b]; KPF49_03840 [pbp3]
beta-Lactam antibiotics -> KPF49_00095 [oppA] group (KPF49_00095 [oppA], KPF49_00260 [oppA], KPF49_00100 [oppB], KPF49_00105 [oppC], KPF49_00110 [oppD], KPF49_00115 [oppF]) (indirect effect)

Genes:
KPF49_00095: peptide ABC transporter substrate-binding protein [K15580]
KPF49_00260: peptide ABC transporter substrate-binding protein [K15580]
KPF49_00100: ABC transporter permease [K15581]
KPF49_00105: ABC transporter permease [K15582]
KPF49_00110: ABC transporter ATP-binding protein [K15583]
KPF49_00115: ATP-binding cassette domain-containing protein [K10823]
KPF49_02445: PASTA domain-containing protein [K12552; EC 3.4.-.-]
KPF49_03840: penicillin-binding protein 2 [K12553; EC 3.4.-.-]
KPF49_04295: penicillin-binding protein [K05366; EC 2.4.99.28, 3.4.16.4]
KPF49_05045: penicillin-binding protein [K03693]

Name of this pathway: beta-Lactam resistance - Nosocomiicoccus ampullae
KEGG pathway namp01501
Class: Human Diseases > Drug resistance: antimicrobial
